Pathway: Peptidoglycan biosynthesis - Desulfovibrio mangrovi
KEGG pathway psyf00550
Organism: Desulfovibrio mangrovi (Prokaryotes > Bacteria > Thermodesulfobacteriota > Desulfovibrio)
Genes are placed on KEGG's reference pathway by orthology. The organism may not use every step.
Only part of this genome's gene assignments is listed here.
Class: Metabolism > Glycan biosynthesis and metabolism

Peptidoglycan is a macromolecule made of long aminosugar strands cross-linked by short peptides. It forms the cell wall in bacteria surrounding the cytoplasmic membrane. The glycan strands are typically comprised of repeating N-acetylglucosamine (GlcNAc) and N-acetylmuramic acid (MurNAc) disaccharides. Each MurNAc is linked to a peptide of three to five amino acid residues. Disaccharide subunits are first assembled on the cytoplasmic side of the bacterial membrane on a polyisoprenoid anchor (lipid I and II). Polymerization of disaccharide subunits by transglycosylases and cross-linking of glycan strands by transpeptidases occur on the other side of the membrane. Bacterial cell wall biosynthesis inhibitors form a major class of antibiotics.

Reactions:
- UDP-N-acetyl-alpha-D-glucosamine => UDP-N-acetyl-3-(1-carboxyvinyl)-D-glucosamine. Phosphoenolpyruvate + UDP-N-acetyl-alpha-D-glucosamine <=> UDP-N-acetyl-3-(1-carboxyvinyl)-D-glucosamine + Orthophosphate (R00660, EC 2.5.1.7). Catalysed by UDP-N-acetylglucosamine 1-carboxyvinyltransferase: murA (N1030_12705).
- UDP-N-acetyl-3-(1-carboxyvinyl)-D-glucosamine => UDP-N-acetylmuramate. UDP-N-acetylmuramate + NAD+ <=> UDP-N-acetyl-3-(1-carboxyvinyl)-D-glucosamine + NADH + H+ (R03191, EC 1.3.1.98). Catalysed by UDP-N-acetylmuramate dehydrogenase: murB (N1030_17140).
- UDP-N-acetylmuramate => UDP-N-acetylmuramoyl-L-alanine. ATP + UDP-N-acetylmuramate + L-Alanine <=> ADP + Orthophosphate + UDP-N-acetylmuramoyl-L-alanine (R03193, EC 6.3.2.8). Catalysed by UDP-N-acetylmuramate--alanine ligase: murC (N1030_17135).
- UDP-N-acetylmuramoyl-L-alanine => UDP-N-acetylmuramoyl-L-alanyl-D-glutamate. ATP + UDP-N-acetylmuramoyl-L-alanine + D-Glutamate <=> ADP + Orthophosphate + UDP-N-acetylmuramoyl-L-alanyl-D-glutamate (R02783, EC 6.3.2.9). Catalysed by UDP-N-acetylmuramoylalanine--D-glutamate ligase: murD (N1030_17120).
- UDP-N-acetylmuramoyl-L-alanyl-gamma-D-glutamyl-L-lysine + D-Alanyl-D-alanine => UDPMurNAc(oyl-L-Ala-D-gamma-Glu-L-Lys-D-Ala-D-Ala). ATP + UDP-N-acetylmuramoyl-L-alanyl-gamma-D-glutamyl-L-lysine + D-Alanyl-D-alanine <=> ADP + Orthophosphate + UDPMurNAc(oyl-L-Ala-D-gamma-Glu-L-Lys-D-Ala-D-Ala) (R04573, EC 6.3.2.10). Catalysed by UDP-N-acetylmuramoyl-tripeptide--D-alanyl-D-alanine ligase: murF (N1030_17110).
- UDPMurNAc(oyl-L-Ala-D-gamma-Glu-L-Lys-D-Ala-D-Ala) + di-trans,poly-cis-Undecaprenyl phosphate => MurAc(oyl-L-Ala-D-gamma-Glu-L-Lys-D-Ala-D-Ala)-diphospho-undecaprenol. UDPMurNAc(oyl-L-Ala-D-gamma-Glu-L-Lys-D-Ala-D-Ala) + di-trans,poly-cis-Undecaprenyl phosphate <=> UMP + MurAc(oyl-L-Ala-D-gamma-Glu-L-Lys-D-Ala-D-Ala)-diphospho-undecaprenol (R05629, EC 2.7.8.13). Catalysed by phospho-N-acetylmuramoyl-pentapeptide-transferase: mraY (N1030_17115).
- MurAc(oyl-L-Ala-D-gamma-Glu-L-Lys-D-Ala-D-Ala)-diphospho-undecaprenol => Undecaprenyl-diphospho-N-acetylmuramoyl-(N-acetylglucosamine)-L-alanyl-gamma-D-glutamyl-L-lysyl-D-alanyl-D-alanine. MurAc(oyl-L-Ala-D-gamma-Glu-L-Lys-D-Ala-D-Ala)-diphospho-undecaprenol + UDP-N-acetyl-alpha-D-glucosamine <=> Undecaprenyl-diphospho-N-acetylmuramoyl-(N-acetylglucosamine)-L-alanyl-gamma-D-glutamyl-L-lysyl-D-alanyl-D-alanine + UDP (R05662, EC 2.4.1.227). Catalysed by UDP-N-acetylglucosamine--N-acetylmuramyl-(pentapeptide) pyrophosphoryl-undecaprenol N-acetylglucosamine transferase: murG (N1030_17130).
- UDP-N-acetylmuramoyl-L-alanyl-D-glutamate => UDP-N-acetylmuramoyl-L-alanyl-gamma-D-glutamyl-meso-2,6-diaminopimelate. ATP + UDP-N-acetylmuramoyl-L-alanyl-D-glutamate + meso-2,6-Diaminoheptanedioate <=> ADP + Orthophosphate + UDP-N-acetylmuramoyl-L-alanyl-gamma-D-glutamyl-meso-2,6-diaminopimelate (R02788, EC 6.3.2.13). Catalysed by UDP-N-acetylmuramoyl-L-alanyl-D-glutamate--2,6-diaminopimelate ligase: N1030_17105.
- UDP-N-acetylmuramoyl-L-alanyl-gamma-D-glutamyl-meso-2,6-diaminopimelate + D-Alanyl-D-alanine => UDP-N-acetylmuramoyl-L-alanyl-D-glutamyl-6-carboxy-L-lysyl-D-alanyl-D-alanine. ATP + UDP-N-acetylmuramoyl-L-alanyl-gamma-D-glutamyl-meso-2,6-diaminopimelate + D-Alanyl-D-alanine <=> ADP + Orthophosphate + UDP-N-acetylmuramoyl-L-alanyl-D-glutamyl-6-carboxy-L-lysyl-D-alanyl-D-alanine (R04617, EC 6.3.2.10). Catalysed by UDP-N-acetylmuramoyl-tripeptide--D-alanyl-D-alanine ligase: murF.
- UDP-N-acetylmuramoyl-L-alanyl-D-glutamyl-6-carboxy-L-lysyl-D-alanyl-D-alanine + di-trans,poly-cis-Undecaprenyl phosphate => Undecaprenyl-diphospho-N-acetylmuramoyl-L-alanyl-D-glutamyl-meso-2,6-diaminopimeloyl-D-alanyl-D-alanine. UDP-N-acetylmuramoyl-L-alanyl-D-glutamyl-6-carboxy-L-lysyl-D-alanyl-D-alanine + di-trans,poly-cis-Undecaprenyl phosphate <=> UMP + Undecaprenyl-diphospho-N-acetylmuramoyl-L-alanyl-D-glutamyl-meso-2,6-diaminopimeloyl-D-alanyl-D-alanine (R05630, EC 2.7.8.13). Catalysed by phospho-N-acetylmuramoyl-pentapeptide-transferase: mraY.
- Undecaprenyl-diphospho-N-acetylmuramoyl-L-alanyl-D-glutamyl-meso-2,6-diaminopimeloyl-D-alanyl-D-alanine => Undecaprenyl-diphospho-N-acetylmuramoyl-(N-acetylglucosamine)-L-alanyl-D-glutamyl-meso-2,6-diaminopimeloyl-D-alanyl-D-alanine. Undecaprenyl-diphospho-N-acetylmuramoyl-L-alanyl-D-glutamyl-meso-2,6-diaminopimeloyl-D-alanyl-D-alanine + UDP-N-acetyl-alpha-D-glucosamine <=> Undecaprenyl-diphospho-N-acetylmuramoyl-(N-acetylglucosamine)-L-alanyl-D-glutamyl-meso-2,6-diaminopimeloyl-D-alanyl-D-alanine + UDP (R05032, EC 2.4.1.227). Catalysed by UDP-N-acetylglucosamine--N-acetylmuramyl-(pentapeptide) pyrophosphoryl-undecaprenol N-acetylglucosamine transferase: murG.
- UDP-N-acetyl-3-(1-carboxyvinyl)-D-glucosamine => UDP-N-acetylmuramate. UDP-N-acetylmuramate + NADP+ <=> UDP-N-acetyl-3-(1-carboxyvinyl)-D-glucosamine + NADPH + H+ (R03192, EC 1.3.1.98). Catalysed by UDP-N-acetylmuramate dehydrogenase: murB.
- D-Alanine <=> D-Alanyl-D-alanine. ATP + 2 D-Alanine <=> ADP + Orthophosphate + D-Alanyl-D-alanine (R01150, EC 6.3.2.4). Catalysed by D-alanine-D-alanine ligase: N1030_11595, N1030_15925, N1030_15930.
- trans,trans-Farnesyl diphosphate => di-trans,poly-cis-Undecaprenyl diphosphate. trans,trans-Farnesyl diphosphate + 8 Isopentenyl diphosphate <=> di-trans,poly-cis-Undecaprenyl diphosphate + 8 Diphosphate (R06447, EC 2.5.1.31). Catalysed by undecaprenyl diphosphate synthase: N1030_08085.
- di-trans,poly-cis-Undecaprenyl diphosphate => di-trans,poly-cis-Undecaprenyl phosphate. di-trans,poly-cis-Undecaprenyl diphosphate + H2O <=> di-trans,poly-cis-Undecaprenyl phosphate + Orthophosphate (R05627, EC 3.6.1.27). Catalysed by undecaprenyl-diphosphatase: N1030_05310.

Other genes on the map:
- N1030_17100: penicillin-binding transpeptidase domain-containing protein [K03587; EC 3.4.16.4]
- ftsW (N1030_17125): putative lipid II flippase FtsW [K03588; EC 2.4.99.28]
- mtgA (N1030_04490): monofunctional biosynthetic peptidoglycan transglycosylase [K03814; EC 2.4.99.28]
- N1030_09380: PBP1A family penicillin-binding protein [K05366; EC 2.4.99.28, 3.4.16.4]
- mrdA (N1030_09010): penicillin-binding protein 2 [K05515; EC 3.4.16.4]
- rodA (N1030_09005): rod shape-determining protein RodA [K05837; EC 2.4.99.28]
